A KEGG organism pathway
Organism: Lolium rigidum (rigid ryegrass) (Eukaryotes > Plants > Monocots > Grass family)
The steps and any description are KEGG's general ones. This genome's genes are matched to them by orthology.

[Reaction sequence 1 (genes listed for only part of it)]
1) D-Mannose => D-Mannose 6-phosphate. ATP + D-Mannose <=> ADP + D-Mannose 6-phosphate (R01326, EC 2.7.1.1). Catalysed by hexokinase: 124648059, 124648989, 124649061, 124654399, 124658906, 124659293, 124665661, 124673289, 124682621, 124706838.
2) D-Mannose 6-phosphate <=> D-Mannose 1-phosphate (R01818, EC 5.4.2.8). Catalysed by phosphomannomutase: 124673835.
3) D-Mannose 1-phosphate => GDP-mannose. Reaction R00885. No gene is listed for this step.

[Further reactions]
  D-Fructose 6-phosphate <=> D-Mannose 6-phosphate. D-Mannose 6-phosphate <=> D-Fructose 6-phosphate (R00772, EC 5.3.1.8). Catalysed by mannose-6-phosphate isomerase: 124698964.
  GDP-mannose => GDP-4-dehydro-6-deoxy-D-mannose. GDP-mannose <=> GDP-4-dehydro-6-deoxy-D-mannose + H2O (R00888, EC 4.2.1.47). Catalysed by GDPmannose 4,6-dehydratase: 124703719, 124705108.
  D-Fructose => D-Fructose 6-phosphate. ATP + D-Fructose <=> ADP + D-Fructose 6-phosphate (R00760, EC 2.7.1.1). Catalysed by hexokinase: 124648059, 124648989, 124649061, 124654399, 124658906, 124659293, 124665661, 124673289, 124682621, 124706838.
  D-Fructose 6-phosphate => D-Fructose 1,6-bisphosphate. ATP + D-Fructose 6-phosphate <=> ADP + D-Fructose 1,6-bisphosphate (R00756, EC 2.7.1.11). Catalysed by 6-phosphofructokinase 1: 124646934, 124647421, 124649072, 124652726, 124652977, 124659382, 124661107, 124665261, 124665871, 124675440, 124675635, 124680954, 124682426, 124683803, 124684836, 124684837, 124696817, 124705645, 124707272.
  D-Fructose 1,6-bisphosphate => D-Fructose 6-phosphate. D-Fructose 1,6-bisphosphate + H2O <=> D-Fructose 6-phosphate + Orthophosphate (R00762, EC 3.1.3.11). Catalysed by fructose-1,6-bisphosphatase I: 124650242, 124659325, 124659446, 124699870, 124700044, 124702029, 124702039, 124707489.
  D-Fructose 6-phosphate <=> D-Fructose 1,6-bisphosphate. Diphosphate + D-Fructose 6-phosphate <=> Orthophosphate + D-Fructose 1,6-bisphosphate (R00764, EC 2.7.1.90). Catalysed by diphosphate-dependent phosphofructokinase: 124685370, 124691960.
  D-Fructose 1,6-bisphosphate <=> D-Glyceraldehyde 3-phosphate. D-Fructose 1,6-bisphosphate <=> Glycerone phosphate + D-Glyceraldehyde 3-phosphate (R01068, EC 4.1.2.13). Catalysed by fructose-bisphosphate aldolase, class I: 124652295, 124661333, 124661370, 124668502, 124695913, 124703372, 124703591.
  D-Glyceraldehyde 3-phosphate <=> Glycerone phosphate (R01015, EC 5.3.1.1). Catalysed by triosephosphate isomerase (TIM): 124651686, 124660956, 124661565.
  D-Fructose 1-phosphate <=> Glycerone phosphate + D-Glyceraldehyde (R02568, EC 4.1.2.13). Catalysed by fructose-bisphosphate aldolase, class I: 124652295, 124661333, 124661370, 124668502, 124695913, 124703372, 124703591.
  1,4-beta-D-Mannan => D-Mannose. 1,4-beta-D-Mannan + (n-1) H2O <=> n D-Mannose (R01332, EC 3.2.1.78). Catalysed by mannan endo-1,4-beta-mannosidase: 124648056, 124697845.
  ADP-mannose => D-Mannose 1-phosphate. ADP-mannose + H2O <=> AMP + D-Mannose 1-phosphate (R02677, EC 3.6.1.21). Catalysed by ADP-sugar diphosphatase: 124668302.

This pathway is Fructose and mannose metabolism - Lolium rigidum (rigid ryegrass).
KEGG pathway lrd00051
Class: Metabolism > Carbohydrate metabolism

[Modules complete in this genome]
  GDP-Man biosynthesis, Man => GDP-Man (M01015)
  GDP-Man biosynthesis, Fru-6P => GDP-Man (M01000)
